E2F mediated regulation of DNA replication

Organism: Canis familiaris
Source: Reactome R-CFA-113510

Inferred computationally, by protein orthology, from the curated human pathway; names of forms and residue numbers follow that pathway's proteins.

References, PMID: 12726857, 12393009, 12473340

Parent pathway: G1/S Transition
Contains the pathways:
- Inhibition of replication initiation of damaged DNA by RB1/E2F1

Genes (sub-pathways included) (10): POLA1, POLA2, PPP2CA, PPP2CB, PPP2R1A, PPP2R1B, PPP2R3B, PRIM1, PRIM2, RB1